UDP-alpha-D-glucuronate biosynthesis in Anopheles farauti

Class: Nucleotide-sugar biosynthesis. Proteins placed by automatic annotation (unreviewed entries).

Sub-pathway: UDP-alpha-D-glucuronate from UDP-alpha-D-glucose
Step 1 of 1: UDP-glucose 6-dehydrogenase (EC 1.1.1.22). Genes: AFAF008249 (A0A182QE10)
  UDP-alpha-D-glucose + 2 NAD(+) + H2O = UDP-alpha-D-glucuronate + 2 NADH + 3 H(+) [RHEA:23596]
